A KEGG organism pathway
Organism: Cucumis sativus (cucumber) (Eukaryotes > Plants > Eudicots > Cucumber family)
Genes are placed on KEGG's reference pathway by orthology. The organism may not use every step.

[Reactions]
  1-Methylxanthine => 1-Methyluric acid. 1-Methylxanthine + H2O + Oxygen <=> 1-Methyluric acid + Hydrogen peroxide (R07942, EC 1.17.3.2). Catalysed by xanthine dehydrogenase/oxidase: 101211977.
  1,3,7-Trimethyluric acid => 3,6,8-Trimethylallantoin. 1,3,7-Trimethyluric acid + Oxygen + 2 H2O <=> 3,6,8-Trimethylallantoin + CO2 + Hydrogen peroxide (R07981, EC 1.7.3.3). Catalysed by urate oxidase: 101206975.
  1,7-Dimethylxanthine => 1,7-Dimethyluric acid. 1,7-Dimethylxanthine + Oxygen + H2O <=> 1,7-Dimethyluric acid + Hydrogen peroxide (R07977, EC 1.17.3.2). Catalysed by xanthine dehydrogenase/oxidase: 101211977.
  Theobromine => 3,7-Dimethyluric acid. Theobromine + H2O + Oxygen <=> 3,7-Dimethyluric acid + Hydrogen peroxide (R07978, EC 1.17.3.2). Catalysed by xanthine dehydrogenase/oxidase: 101211977.
  7-Methylxanthine => 7-Methyluric acid. 7-Methylxanthine + Oxygen + H2O <=> 7-Methyluric acid + Hydrogen peroxide (R07979, EC 1.17.3.2). Catalysed by xanthine dehydrogenase/oxidase: 101211977.

[Compounds on the reference map, across all species]
Glyoxylate; Xanthine; Xanthosine; Theophylline; Theobromine; Caffeine; 1,7-Dimethylxanthine; 7-Methylxanthosine; 7-Methylxanthine; 7-Methyluric acid; 1,7-Dimethyluric acid; 3-Methylxanthine; 1-Methylxanthine; 1-Methyluric acid; 3,7-Dimethyluric acid; 1,3,7-Trimethyluric acid; 3,6,8-Trimethylallantoin; N-Methylurea; N,N'-Dimethylurea; 5-Acetylamino-6-formylamino-3-methyluracil; 5-Acetylamino-6-amino-3-methyluracil; 1,3,7-Trimethyl-5-hydroxyisourate

Name of this pathway: Caffeine metabolism - Cucumis sativus (cucumber)
KEGG pathway csv00232
Class: Metabolism > Biosynthesis of other secondary metabolites

[Related pathways]
  Purine metabolism; Glyoxylate and dicarboxylate metabolism
